# One carbon pool by folate - Leuconostoc kimchii
KEGG pathway lki00670
Organism: Leuconostoc kimchii (Prokaryotes > Bacteria > Bacilli > Leuconostoc)
Derived from the reference map by orthology, which does not show that the pathway is active here.
Only part of this genome's gene assignments is listed here.
Class: Metabolism > Metabolism of cofactors and vitamins

## C1-unit interconversion, prokaryotes (module M00140, complete in this genome)
Step 1: Tetrahydrofolate <=> 5,10-Methylenetetrahydrofolate. 5,10-Methylenetetrahydrofolate + Glycine + H2O <=> Tetrahydrofolate + L-Serine (R00945, EC 2.1.2.1). Catalysed by glycine hydroxymethyltransferase: LKI_09910.
Step 2: 5,10-Methylenetetrahydrofolate <=> 5,10-Methenyltetrahydrofolate. 5,10-Methylenetetrahydrofolate + NADP+ <=> 5,10-Methenyltetrahydrofolate + NADPH (R01220, EC 1.5.1.5). Catalysed by methylenetetrahydrofolate dehydrogenase (NADP+) / methenyltetrahydrofolate cyclohydrolase: LKI_07925.
Step 3: 5,10-Methenyltetrahydrofolate <=> 10-Formyltetrahydrofolate. 5,10-Methenyltetrahydrofolate + H2O <=> 10-Formyltetrahydrofolate + H+ (R01655, EC 3.5.4.9). Catalysed by methylenetetrahydrofolate dehydrogenase (NADP+) / methenyltetrahydrofolate cyclohydrolase: LKI_07925.
Step 4: 10-Formyltetrahydrofolate <=> Tetrahydrofolate. Tetrahydrofolate + Formate + ATP <=> ADP + Orthophosphate + 10-Formyltetrahydrofolate (R00943, EC 6.3.4.3). Catalysed by formate--tetrahydrofolate ligase: LKI_01585.

## Further reactions
- L-Methionine => S-Adenosyl-L-methionine. Orthophosphate + Diphosphate + S-Adenosyl-L-methionine <=> ATP + L-Methionine + H2O (R00177, EC 2.5.1.6). Catalysed by S-adenosylmethionine synthetase: LKI_07665.
- 5,10-Methylenetetrahydrofolate <=> Dihydrofolate. dUMP + 5,10-Methylenetetrahydrofolate <=> Dihydrofolate + dTMP (R02101, EC 2.1.1.45). Catalysed by thymidylate synthase: LKI_07915.
- Dihydrofolate <=> Tetrahydrofolate. Tetrahydrofolate + NAD+ <=> Dihydrofolate + NADH + H+ (R00936, EC 1.5.1.3). Catalysed by dihydrofolate reductase: LKI_09475.
- Dihydrofolate <=> Tetrahydrofolate. Tetrahydrofolate + NADP+ <=> Dihydrofolate + NADPH + H+ (R00939, EC 1.5.1.3). Catalysed by dihydrofolate reductase: LKI_09475.
- 5,10-Methylenetetrahydrofolate => 5-Methyltetrahydrofolate. 5-Methyltetrahydrofolate + NAD+ <=> 5,10-Methylenetetrahydrofolate + NADH + H+ (R07168, EC 1.5.1.54). Catalysed by methylenetetrahydrofolate reductase (NADH): LKI_02240.
- 5,10-Methenyltetrahydrofolate => Tetrahydrofolate. 5'-Phosphoribosylglycinamide + 5,10-Methenyltetrahydrofolate + H2O <=> 5'-Phosphoribosyl-N-formylglycinamide + Tetrahydrofolate (R04326, EC 2.1.2.2). Catalysed by phosphoribosylglycinamide formyltransferase 1: LKI_01605.
- 10-Formyltetrahydrofolate <=> Tetrahydrofolate. 10-Formyltetrahydrofolate + 5'-Phosphoribosylglycinamide <=> Tetrahydrofolate + 5'-Phosphoribosyl-N-formylglycinamide (R04325, EC 2.1.2.2). Catalysed by phosphoribosylglycinamide formyltransferase 1: LKI_01605.
- 10-Formyltetrahydrofolate <=> Tetrahydrofolate. 10-Formyltetrahydrofolate + 1-(5'-Phosphoribosyl)-5-amino-4-imidazolecarboxamide <=> Tetrahydrofolate + 1-(5'-Phosphoribosyl)-5-formamido-4-imidazolecarboxamide (R04560, EC 2.1.2.3). Catalysed by phosphoribosylaminoimidazolecarboxamide formyltransferase / IMP cyclohydrolase: LKI_01600.
- L-Homocysteine => L-Methionine. S-Methyl-L-methionine + L-Homocysteine <=> 2 L-Methionine (R11063, EC 2.1.1.10). Catalysed by homocysteine S-methyltransferase: LKI_02250.
- Folate => Tetrahydrofolate. Tetrahydrofolate + 2 NAD+ <=> Folate + 2 NADH + 2 H+ (R00937, EC 1.5.1.3). Catalysed by dihydrofolate reductase: LKI_09475.
- Folate => Tetrahydrofolate. Tetrahydrofolate + 2 NADP+ <=> Folate + 2 NADPH + 2 H+ (R00940, EC 1.5.1.3). Catalysed by dihydrofolate reductase: LKI_09475.
- Folate <=> Dihydrofolate. Dihydrofolate + NAD+ <=> Folate + NADH + H+ (R02235, EC 1.5.1.3). Catalysed by dihydrofolate reductase: LKI_09475.
- Folate <=> Dihydrofolate. Dihydrofolate + NADP+ <=> Folate + NADPH + H+ (R02236, EC 1.5.1.3). Catalysed by dihydrofolate reductase: LKI_09475.

## Other genes on the map
- LKI_02935: dihydrolipoamide dehydrogenase [K00382; EC 1.8.1.4]

## Modules complete in this genome
- C1-unit interconversion, prokaryotes (M00140)
